CDP-diacylglycerol biosynthesis in Streptomyces chartreusis NRRL 3882

Class: Phospholipid metabolism. Proteins placed by automatic annotation (unreviewed entries).

Sub-pathway: CDP-diacylglycerol from sn-glycerol 3-phosphate
Step 3 of 3: phosphatidate cytidylyltransferase (EC 2.7.7.41). Genes: cdsA (SCNRRL3882_2203, A0A2N9B5V9)
  a 1,2-diacyl-sn-glycero-3-phosphate + CTP + H(+) = a CDP-1,2-diacyl-sn-glycerol + diphosphate [RHEA:16229]
